Organism: Sorghum bicolor
Source: MapMan bin assignment (PLAZA 5.0)

Genes assigned to this bin (1):
- LOC8063401 (outer envelope protein 64, chloroplastic)

MapMan bin: Protein translocation > chloroplast > outer envelope TOC translocation system > preprotein receptor (Toc64-III)
Identifier: 23.1.2.4
Parent bin: Protein translocation > chloroplast > outer envelope TOC translocation system
